Organism: Asparagus officinalis
Source: MapMan bin assignment (PLAZA 5.0)

Genes assigned to this bin (3):
- evm.TU.AsparagusV1_05.211.V1.1
- evm.TU.AsparagusV1_07.1185.V1.1
- evm.TU.AsparagusV1_08.3269.V1.1

MapMan bin: Protein homeostasis > proteolysis > cysteine-type peptidase activities > C15-class pyrrolidone-carboxylate peptidase
Identifier: 19.4.1.4
Parent bin: Protein homeostasis > proteolysis > cysteine-type peptidase activities
